A KEGG organism pathway
Organism: Fulvivirga ligni (Prokaryotes > Bacteria > Bacteroidota > Fulvivirga)
The steps and any description are KEGG's general ones. This genome's genes are matched to them by orthology.

[Reaction sequence 1]
1. Acetyl-CoA + Oxaloacetate <=> Citrate. Citrate + CoA <=> Acetyl-CoA + H2O + Oxaloacetate (R00351, EC 2.3.3.1). Catalysed by citrate synthase: LVD16_12100.
2. Citrate <=> cis-Aconitate. Citrate <=> cis-Aconitate + H2O (R01325, EC 4.2.1.3). Catalysed by aconitate hydratase: LVD16_11240.
3. cis-Aconitate <=> Isocitrate. Isocitrate <=> cis-Aconitate + H2O (R01900, EC 4.2.1.3). Catalysed by aconitate hydratase: LVD16_11240.
4. Isocitrate => Glyoxylate. Isocitrate <=> Succinate + Glyoxylate (R00479, EC 4.1.3.1). Catalysed by isocitrate/methylisocitrate lyase: aceA (LVD16_13535).
5. Acetyl-CoA + Glyoxylate <=> (S)-Malate. (S)-Malate + CoA <=> Acetyl-CoA + H2O + Glyoxylate (R00472, EC 2.3.3.9). Catalysed by malate synthase: aceB (LVD16_13540).
6. (S)-Malate <=> Oxaloacetate. (S)-Malate + NAD+ <=> Oxaloacetate + NADH + H+ (R00342, EC 1.1.1.37). Catalysed by malate dehydrogenase: mdh (LVD16_26700).

[Reaction sequence 2]
1. Propanoyl-CoA => (S)-Methylmalonyl-CoA. ATP + Propanoyl-CoA + HCO3- <=> ADP + Orthophosphate + (S)-Methylmalonyl-CoA (R01859, EC 6.4.1.3). Catalysed by propionyl-CoA carboxylase beta subunit: LVD16_07160.
2. (S)-Methylmalonyl-CoA => (R)-Methylmalonyl-CoA. (R)-Methylmalonyl-CoA <=> (S)-Methylmalonyl-CoA (R02765, EC 5.1.99.1). Catalysed by methylmalonyl-CoA/ethylmalonyl-CoA epimerase: mce (LVD16_09560).
3. (R)-Methylmalonyl-CoA <=> Succinyl-CoA (R00833, EC 5.4.99.2). Catalysed by methylmalonyl-CoA mutase: scpA (LVD16_07820), LVD16_07825.

[Further reactions]
- Acetyl-CoA => Acetoacetyl-CoA. 2 Acetyl-CoA <=> CoA + Acetoacetyl-CoA (R00238, EC 2.3.1.9). Catalysed by acetyl-CoA C-acetyltransferase: LVD16_23350.
- (2S)-Ethylmalonyl-CoA <=> (2R)-Ethylmalonyl-CoA (R09979, EC 5.1.99.1). Catalysed by methylmalonyl-CoA/ethylmalonyl-CoA epimerase: mce.
- Hydrogen peroxide => Oxygen. 2 Hydrogen peroxide <=> Oxygen + 2 H2O (R00009, EC 1.11.1.6). Catalysed by catalase: LVD16_07960.
- Glycine => L-Serine. 5,10-Methylenetetrahydrofolate + Glycine + H2O <=> Tetrahydrofolate + L-Serine (R00945, EC 2.1.2.1). Catalysed by glycine hydroxymethyltransferase: LVD16_05860.
- Hydroxypyruvate => D-Glycerate. D-Glycerate + NAD+ <=> Hydroxypyruvate + NADH + H+ (R01388, EC 1.1.1.29). Catalysed by glycerate dehydrogenase: LVD16_03700.
- Glycine => Ammonia. Glycine + Tetrahydrofolate + NAD+ <=> 5,10-Methylenetetrahydrofolate + Ammonia + CO2 + NADH + H+ (R01221, EC 1.4.1.27). Catalysed by glycine cleavage system P protein (glycine dehydrogenase): gcvP (LVD16_01575); dihydrolipoyl dehydrogenase: lpdA (LVD16_05145), lpdA (LVD16_05755), LVD16_22550; glycine cleavage system T protein (aminomethyltransferase): gcvT (LVD16_07310); glycine cleavage system H protein: gcvH (LVD16_00830).
- Glycolate <=> Glyoxylate. Glycolate + NAD+ <=> Glyoxylate + NADH + H+ (R00717, EC 1.1.1.29). Catalysed by glycerate dehydrogenase: LVD16_03700.
- L-Glutamate => L-Glutamine. ATP + L-Glutamate + Ammonia <=> ADP + Orthophosphate + L-Glutamine (R00253, EC 6.3.1.2). Catalysed by glutamine synthetase: LVD16_08280, LVD16_24685.
- Acetate => Acetyl-CoA. ATP + Acetate + CoA <=> AMP + Diphosphate + Acetyl-CoA (R00235, EC 6.2.1.1). Catalysed by acetyl-CoA synthetase: acs (LVD16_02725).
- 4-Hydroxy-2-oxoglutarate <=> Pyruvate + Glyoxylate (R00470, EC 4.1.3.42). Catalysed by 2-dehydro-3-deoxyphosphogluconate aldolase / (4S)-4-hydroxy-2-oxoglutarate aldolase: LVD16_09185.
- N-Formylderivatives => Formate. N-Formyl-L-glutamate + H2O <=> Formate + L-Glutamate (R00525, EC 3.5.1.68). Catalysed by N-formylglutamate deformylase: LVD16_02850.

[Compounds on the reference map, across all species]
Oxygen; CO2; Ammonia; Pyruvate; Acetyl-CoA; L-Glutamate; 2-Oxoglutarate; Hydrogen peroxide; Acetate; Oxaloacetate; Glycine; Succinate; Glyoxylate; Formate; L-Glutamine; L-Serine; Succinyl-CoA; Propanoyl-CoA; Glycerone phosphate; Butanoyl-CoA; (S)-Malate; Citrate; Glycolate; Hydroxypyruvate; 3-Phospho-D-glycerate; Oxalate; D-Glycerate; Glycolaldehyde; Isocitrate; Oxalyl-CoA; Acetoacetyl-CoA; cis-Aconitate; meso-Tartaric acid; 2-Phospho-D-glycerate; (S)-Methylmalonyl-CoA; Formyl-CoA; Crotonoyl-CoA; Pentanoyl-CoA; (R,R)-Tartaric acid; Dihydroxyfumarate; 2-Phosphoglycolate; 4-Hydroxy-2-oxoglutarate; 2-Hydroxy-3-oxopropanoate; D-Ribulose 1,5-bisphosphate; (R)-Methylmalonyl-CoA; Ethylene glycol; Mesaconate; 3-Ethylmalate; 3-Oxalomalate; 3-Propylmalate; Formyl phosphate; 2-Hydroxy-3-oxoadipate; 2-Hydroxy-3-oxosuccinate; trans-2,3-Epoxysuccinate; (R)-3-Hydroxybutanoyl-CoA; L-threo-3-Methylaspartate; L-Malyl-CoA; L-erythro-3-Methylmalyl-CoA; 2-Methylfumaryl-CoA; N-Formylderivatives; (2S)-Ethylmalonyl-CoA; (2S)-Methylsuccinyl-CoA; (2R)-Ethylmalonyl-CoA; D-Ribulose 1-phosphate

The pathway described above: Glyoxylate and dicarboxylate metabolism - Fulvivirga ligni
KEGG pathway flw00630
Class: Metabolism > Carbohydrate metabolism

[Modules complete in this genome]
- Glyoxylate cycle (M00012)
- Glycine cleavage system (M00621)

[Related pathways]
- Glycolysis / Gluconeogenesis; Citrate cycle (TCA cycle); Pentose phosphate pathway; Ascorbate and aldarate metabolism; Fatty acid degradation; Purine metabolism; Alanine, aspartate and glutamate metabolism; Glycine, serine and threonine metabolism; Pyruvate metabolism; Carbon fixation by Calvin cycle; Vitamin B6 metabolism; Nitrogen metabolism
